EMBL GEMs Flexibacter flexilis DSM 6793: TCA cycle
Organism: Flexibacter flexilis DSM 6793
3 reactions and 4 genes.
The model file names no subsystems; reactions are grouped by the subsystem or pathway that their identifiers have in BiGG, VMH, KEGG or MetaCyc, so a group may be only a fragment of its pathway.

1. Pyruvate carboxylase (PC), EC 6.4.1.1
   ATP + Bicarbonate + Pyruvate → ADP + H+ + Oxaloacetate + Phosphate  (cytosol)
   Genes: WP_091513587.1

2. Pyruvate dehydrogenase (dihydrolipoamide dehydrogenase) reversible (PDHcr), EC 1.8.1.4
   NAD+ + Dihydrolipoamide → H+ + NADH + Lipoamide  (cytosol)
   Genes: WP_091509540.1 or WP_091509817.1

3. Oxoglutarate dehydrogenase (lipoamide) (AKGDa), EC 1.2.4.2
   2-Oxoglutarate + H+ + Lipoamide ⇌ CO2 + S Succinyldihydrolipoamide  (cytosol)
   Genes: WP_091512637.1

Genes: WP_091512637.1, WP_091513587.1, WP_091509540.1, WP_091509817.1